L-phenylalanine degradation in Variovorax paradoxus

Class: Amino-acid degradation. Proteins placed by automatic annotation (unreviewed entries).

Sub-pathway: acetoacetate and fumarate from L-phenylalanine
Step 1 of 6: phenylalanine 4-monooxygenase (EC 1.14.16.1). Genes: phhA (VPARA_51890, A0A0H2M9F6)
  (6R)-L-erythro-5,6,7,8-tetrahydrobiopterin + L-phenylalanine + O2 = (4aS,6R)-4a-hydroxy-L-erythro-5,6,7,8-tetrahydrobiopterin + L-tyrosine [RHEA:20273]

Not placed at a step:
Other members. Genes: VPARA_16890 (A0A0H2M4J4), VPARA_06780 (A0A0H2MN27)
